Organism: Pseudoalteromonas arctica. Proteins placed by automatic annotation (unreviewed entries).

Sub-pathway: XMP from IMP
Step 1 of 1: IMP dehydrogenase (EC 1.1.1.205). Genes: guaB (HHO47_04050, A0A7Y0DQY5)
  IMP + NAD(+) + H2O = XMP + NADH + H(+) [RHEA:11708]

Pathway: XMP biosynthesis via de novo pathway (purine metabolism) in Pseudoalteromonas arctica.
